A KEGG organism pathway
Organism: Myxococcus landrumensis (Prokaryotes > Bacteria > Myxococcota > Myxococcus)
Derived from the reference map by orthology, which does not show that the pathway is active here.
Only part of this genome's gene assignments is listed here.

Genes:
- rnc (JY572_05785): ribonuclease III [K03685; EC 3.1.26.3]
- orn (JY572_28615): oligoribonuclease [K13288; EC 3.1.-.-]

Name of this pathway: Ribosome biogenesis in eukaryotes - Myxococcus landrumensis
KEGG pathway mlan03008
Class: Genetic Information Processing > Translation

Ribosomes are the cellular factories responsible for making proteins. In eukaryotes, ribosome biogenesis involves the production and correct assembly of four rRNAs and about 80 ribosomal proteins. It requires hundreds of factors not present in the mature particle. In the absence of these proteins, ribosome biogenesis is stalled and cell growth is terminated even under optimal growth conditions. The primary pre-rRNA transcript is assembled into the 90S pre-ribosome, which contains both 40S and 60S assembly factors. Within this complex, the pre-rRNA is cleaved. pre-60S ribosomes are subjected to several sequential processing steps in the nucleoplasm involving numerous assembly intermediates before it is exported to the cytoplasm and matured into the 60S ribosomal subunit. The pre-40S ribosome is matured to the small ribosomal subunit in the cytoplasm by cleavage.
